Phospholipid metabolism in Paenibacillus swuensis

Class: Lipid metabolism. Proteins placed by automatic annotation (unreviewed entries).

Member: acyl phosphate:glycerol-3-phosphate acyltransferase (EC 2.3.1.275). Genes: plsY (SY83_18670, A0A172TLX2)
  an acyl phosphate + sn-glycerol 3-phosphate = a 1-acyl-sn-glycero-3-phosphate + phosphate [RHEA:34075]
Member: phosphate acyltransferase (EC 2.3.1.274). Genes: plsX (SY83_15830, A0A172TKL1)
  a fatty acyl-[ACP] + phosphate = an acyl phosphate + holo-[ACP] [RHEA:42292]
